Organism: Allium sativum
Source: MapMan bin assignment (PLAZA 5.0)

Genes assigned to this bin (5):
Asa0G05072, Asa1G04088, Asa4G04241, Asa5G04856, Asa6G05517

MapMan bin: Protein biosynthesis > organelle machinery > mitochondrial ribosome > small ribosomal subunit proteome > component mtRPS21 or psRPS21
Identifier: 17.7.1.2.18
Parent bin: Protein biosynthesis > organelle machinery > mitochondrial ribosome > small ribosomal subunit proteome
